A KEGG organism pathway
Organism: Vigna angularis (adzuki bean) (Eukaryotes > Plants > Eudicots > Pea family)
Derived from the reference map by orthology, which does not show that the pathway is active here.

## Genes
* 108329388: LIMR family protein At5g01460 [K14617]
* 108347496: LIMR family protein At5g01460 [K14617]
* 108321130: ABC transporter C family member 14

The pathway described above: Vitamin digestion and absorption - Vigna angularis (adzuki bean)
KEGG pathway var04977
Class: Organismal Systems > Digestive system

Vitamins are a diverse and chemically unrelated group of organic substances that share a common feature of being essential for normal health and well-being. They catalyze numerous biochemical reactions. Because humans and other mammals cannot synthesize these compounds (except for some synthesis of niacin), they must obtain them from exogenous sources via intestinal absorption. Vitamins are classified based on their solubility in water or fat. Most of the water-soluble vitamins are transported across the small intestinal membrane by carrier-mediated mechanisms, but vitamin B12, cobalamin, is transported by a receptor-mediated mechanism. Intestinal absorption of fat-soluble vitamins requires all of the processes needed for fat absorption. After digestion, these vitamins and the products of pancreatic hydrolysis of triglycerides (TG) are emulsified by bile salts to form mixed micelles which are taken up by intestinal enterocytes and incorporated into chylomicrons (CM). CM are then secreted into the lymphatic system, and finally moves into the plasma.
